# Photosynthesis > photophosphorylation > ATP synthase complex

Organism: Lotus japonicus
Source: MapMan bin assignment (MapMan store resource 543)

Photosynthesis > photophosphorylation > ATP synthase complex > membrane CF0 subcomplex (4):
- atpH (ATPase III subunit)
- lotjagi1g1v0382500
- atpI (ATPase IV subunit)
- atpF (ATPase subunit I)

Photosynthesis > photophosphorylation > ATP synthase complex > peripheral CF1 subcomplex (6):
- atpA (ATP synthase CF1 alpha chain)
- atpB (ATPase beta chain)
- atpE (ATP synthase epsilon chain)
- lotjagi1g1v0526500
- lotjagi4g1v0210300
- lotjagi6g1v0294700

Photosynthesis > photophosphorylation > ATP synthase complex > assembly (3):
lotjagi2g1v0262300, lotjagi3g1v0250500, lotjagi3g1v0513200

Identifier: 1.1.9
Parent bin: Photosynthesis > photophosphorylation
Child terms with annotated genes: Photosynthesis > photophosphorylation > ATP synthase complex > membrane CF0 subcomplex (4); Photosynthesis > photophosphorylation > ATP synthase complex > peripheral CF1 subcomplex (6); Photosynthesis > photophosphorylation > ATP synthase complex > assembly (3)
